Phvul.002G136000 targets
Phaseolus vulgaris, PlantRegMap

Method: promoter scan with the factor's binding motif, no further support

Genes with the motif in their promoter (832):
Phvul.009G128200, Phvul.011G061300, Phvul.005G122800, Phvul.009G077800, Phvul.008G201600, Phvul.002G258400, Phvul.009G090500, Phvul.002G153100, Phvul.001G261500, Phvul.006G204400, Phvul.001G026600, Phvul.008G172800, Phvul.005G014600, Phvul.010G071500, Phvul.003G168000, Phvul.008G101800, Phvul.010G125500, Phvul.007G084100, Phvul.004G158200, Phvul.001G219800, Phvul.001G195000, Phvul.006G168100, Phvul.003G167900, Phvul.002G293500, Phvul.004G089200,
Phvul.008G121000, Phvul.003G176400, Phvul.001G076800, Phvul.002G304700, Phvul.003G202900, Phvul.003G130000, Phvul.011G146700, Phvul.009G226700, Phvul.002G174900, Phvul.007G096700, Phvul.001G133400, Phvul.007G082600, Phvul.002G124900, Phvul.006G029700, Phvul.008G147100, Phvul.006G008800, Phvul.002G169700, Phvul.009G110200, Phvul.006G190600, Phvul.005G151300, Phvul.007G007400, Phvul.003G040300, Phvul.008G267000, Phvul.008G018900, Phvul.010G029200,
Phvul.003G029900, Phvul.001G175900, Phvul.003G058900, Phvul.003G111500, Phvul.001G080100, Phvul.001G172800, Phvul.011G135600, Phvul.004G125500, Phvul.005G177300, Phvul.004G034000, Phvul.008G094800, Phvul.009G025200, Phvul.007G043400, Phvul.009G011700, Phvul.008G157000, Phvul.007G230000, Phvul.010G000600, Phvul.011G134900, Phvul.002G214400, Phvul.009G165300, Phvul.003G091800, Phvul.008G291800, Phvul.010G006800, Phvul.005G149500, Phvul.011G164900,
Phvul.005G054600, Phvul.008G082300, Phvul.003G042300, Phvul.008G186200, Phvul.007G024500, Phvul.007G262600, Phvul.007G247600, Phvul.009G254000, Phvul.006G120100, Phvul.003G110300, Phvul.002G105500, Phvul.002G188800, Phvul.006G141700, Phvul.001G123600, Phvul.007G259400, Phvul.007G171400, Phvul.003G145300, Phvul.011G087100, Phvul.008G163200, Phvul.011G185400, Phvul.007G059600, Phvul.001G104500, Phvul.003G123900, Phvul.006G049900, Phvul.002G240200,
Phvul.001G180200, Phvul.001G052200, Phvul.010G078100, Phvul.007G088400, Phvul.006G063000, Phvul.005G082700, Phvul.002G131300, Phvul.007G073400, Phvul.001G154500, Phvul.001G138000, Phvul.002G217500, Phvul.010G136600, Phvul.002G099600, Phvul.008G054200, Phvul.009G169700, Phvul.001G105000, Phvul.005G127100, Phvul.011G136400, Phvul.001G039200, Phvul.008G119300, Phvul.005G030600, Phvul.006G129700, Phvul.007G092600, Phvul.005G068900, Phvul.009G042000,
Phvul.010G060600, Phvul.011G001700, Phvul.003G020300, Phvul.003G026500, Phvul.004G100700, Phvul.011G057300, Phvul.007G161100, Phvul.011G150300, Phvul.004G156900, Phvul.011G011300, Phvul.003G085000, Phvul.010G162700, Phvul.003G116000, Phvul.009G061300, Phvul.006G189900, Phvul.005G075200, Phvul.011G106700, Phvul.009G218500, Phvul.008G281800, Phvul.003G066500, Phvul.008G047500, Phvul.011G155800, Phvul.002G121700, Phvul.002G135500, Phvul.009G089600,
Phvul.004G127000, Phvul.005G180700, Phvul.001G045300, Phvul.010G153100, Phvul.008G086000, Phvul.003G285700, Phvul.002G328300, Phvul.003G239000, Phvul.011G144100, Phvul.002G260600, Phvul.010G158400, Phvul.011G109200, Phvul.003G195900, Phvul.011G064200, Phvul.009G099900, Phvul.002G088700, Phvul.001G087400, Phvul.001G210300, Phvul.007G246200, Phvul.004G016700, Phvul.009G154600, Phvul.011G177400, Phvul.004G120500, Phvul.001G263900, Phvul.004G102500,
Phvul.003G092100, Phvul.008G104300, Phvul.005G013700, Phvul.008G150800, Phvul.003G107900, Phvul.009G020200, Phvul.006G029800, Phvul.006G210400, Phvul.002G101100, Phvul.007G080900, Phvul.009G022400, Phvul.007G166100, Phvul.003G189600, Phvul.003G016900, Phvul.005G146700, Phvul.002G093900, Phvul.009G218000, Phvul.001G210400, Phvul.001G151200, Phvul.003G122600, Phvul.006G102200, Phvul.007G120100, Phvul.001G024700, Phvul.006G150200, Phvul.003G113400,
Phvul.005G084500, Phvul.008G060200, Phvul.008G225000, Phvul.009G148200, Phvul.003G105300, Phvul.005G131600, Phvul.006G210000, Phvul.008G265700, Phvul.006G218100, Phvul.009G077000, Phvul.006G095500, Phvul.011G072100, Phvul.003G108000, Phvul.002G010700, Phvul.002G322900, Phvul.003G192100, Phvul.004G002100, Phvul.003G237600, Phvul.001G081200, Phvul.001G064000, Phvul.005G097100, Phvul.003G209000, Phvul.003G099100, Phvul.002G273700, Phvul.003G212100,
Phvul.003G172400, Phvul.004G155900, Phvul.002G316000, Phvul.008G014500, Phvul.008G229700, Phvul.002G269000, Phvul.002G306800, Phvul.011G161600, Phvul.001G089100, Phvul.002G331900, Phvul.009G159300, Phvul.005G098300, Phvul.007G196800, Phvul.009G134500, Phvul.011G065800, Phvul.001G128500, Phvul.007G205900, Phvul.010G068800, Phvul.007G159000, Phvul.008G274300, Phvul.003G180300, Phvul.005G032100, Phvul.008G010300, Phvul.011G140200, Phvul.010G081300,
Phvul.003G169800, Phvul.006G096700, Phvul.002G144400, Phvul.008G136300, Phvul.010G014300, Phvul.001G056800, Phvul.009G033200, Phvul.010G101900, Phvul.002G074200, Phvul.008G146500, Phvul.003G184200, Phvul.002G282100, Phvul.007G107100, Phvul.008G097100, Phvul.006G155400, Phvul.003G115900, Phvul.003G021400, Phvul.001G115800, Phvul.003G089700, Phvul.001G093600, Phvul.001G090000, Phvul.005G042500, Phvul.007G217900, Phvul.003G038100, Phvul.001G187000,
Phvul.006G076600, Phvul.010G009500, Phvul.008G152600, Phvul.009G084200, Phvul.002G278000, Phvul.010G031100, Phvul.002G332200, Phvul.008G283700, Phvul.003G094000, Phvul.006G102900, Phvul.005G025200, Phvul.007G221200, Phvul.009G146800, Phvul.005G142900, Phvul.008G173000, Phvul.004G162200, Phvul.008G076400, Phvul.003G123400, Phvul.001G061800, Phvul.007G180800, Phvul.011G151600, Phvul.001G182700, Phvul.003G269600, Phvul.005G042600, Phvul.008G146100,
Phvul.005G043600, Phvul.002G191200, Phvul.002G027100, Phvul.008G003900, Phvul.008G189900, Phvul.006G208500, Phvul.003G267800, Phvul.002G278600, Phvul.003G114100, Phvul.004G135900, Phvul.002G210700, Phvul.001G065400, Phvul.001G135200, Phvul.008G058400, Phvul.001G252000, Phvul.003G183700, Phvul.010G148500, Phvul.002G001900, Phvul.009G081100, Phvul.001G239200, Phvul.011G122600, Phvul.009G073400, Phvul.011G110700, Phvul.002G163900, Phvul.005G083200,
Phvul.002G170600, Phvul.001G134400, Phvul.008G218300, Phvul.008G239700, Phvul.005G074100, Phvul.009G228700, Phvul.001G168900, Phvul.001G031700, Phvul.L004100, Phvul.010G164900, Phvul.001G134300, Phvul.008G151000, Phvul.002G062700, Phvul.001G096900, Phvul.009G229900, Phvul.001G192800, Phvul.002G009200, Phvul.008G043400, Phvul.009G241200, Phvul.005G067500, Phvul.006G045600, Phvul.009G180600, Phvul.008G072800, Phvul.004G158000, Phvul.005G020200,
Phvul.007G248100, Phvul.011G046600, Phvul.001G230500, Phvul.007G200700, Phvul.008G028100, Phvul.002G169200, Phvul.003G063900, Phvul.002G247000, Phvul.009G156400, Phvul.003G048900, Phvul.005G172000, Phvul.008G124600, Phvul.007G150700, Phvul.004G089400, Phvul.005G178600, Phvul.007G033300, Phvul.006G034000, Phvul.011G117400, Phvul.010G002100, Phvul.011G125300, Phvul.005G174500, Phvul.003G066600, Phvul.003G190300, Phvul.004G174900, Phvul.008G263900,
Phvul.008G117800, Phvul.006G205400, Phvul.007G088100, Phvul.003G273800, Phvul.009G184200, Phvul.006G006400, Phvul.003G284100, Phvul.001G212900, Phvul.009G118900, Phvul.011G083000, Phvul.001G103700, Phvul.005G184600, Phvul.001G112700, Phvul.006G127100, Phvul.001G148900, Phvul.009G016700, Phvul.009G243600, Phvul.005G115000, Phvul.007G018700, Phvul.009G191400, Phvul.001G118200, Phvul.001G184500, Phvul.007G230400, Phvul.004G042300, Phvul.005G020100,
Phvul.009G229700, Phvul.001G152900, Phvul.002G169800, Phvul.011G037300, Phvul.006G178100, Phvul.001G177800, Phvul.002G068400, Phvul.001G222300, Phvul.004G095800, Phvul.010G025600, Phvul.005G135400, Phvul.004G128700, Phvul.002G166200, Phvul.002G065500, Phvul.002G073200, Phvul.006G220800, Phvul.004G076600, Phvul.005G181100, Phvul.001G072200, Phvul.007G125300, Phvul.006G142300, Phvul.010G142900, Phvul.003G288200, Phvul.006G185500, Phvul.007G225200,
Phvul.001G242400, Phvul.009G059700, Phvul.001G131500, Phvul.005G047100, Phvul.003G123600, Phvul.003G117100, Phvul.001G067800, Phvul.001G012800, Phvul.010G059300, Phvul.001G084200, Phvul.002G006500, Phvul.004G095600, Phvul.004G130900, Phvul.002G258200, Phvul.009G127300, Phvul.011G143900, Phvul.003G006000, Phvul.011G014000, Phvul.001G149900, Phvul.009G226200, Phvul.006G013700, Phvul.003G086900, Phvul.007G210800, Phvul.011G036500, Phvul.005G085500,
Phvul.008G217100, Phvul.003G265700, Phvul.003G238600, Phvul.010G061400, Phvul.003G172000, Phvul.008G151400, Phvul.005G117500, Phvul.009G048900, Phvul.007G022500, Phvul.009G245800, Phvul.005G174600, Phvul.010G062700, Phvul.006G221800, Phvul.003G126400, Phvul.002G196600, Phvul.002G263800, Phvul.007G039500, Phvul.007G034800, Phvul.008G288000, Phvul.003G020800, Phvul.009G017500, Phvul.002G180500, Phvul.007G216900, Phvul.007G226300, Phvul.010G018600,
Phvul.008G166000, Phvul.008G223900, Phvul.001G176300, Phvul.004G104900, Phvul.004G154000, Phvul.001G132600, Phvul.011G200400, Phvul.009G068000, Phvul.002G007900, Phvul.001G206100, Phvul.003G195400, Phvul.011G037200, Phvul.009G126800, Phvul.004G129900, Phvul.002G228300, Phvul.009G007600, Phvul.009G019400, Phvul.008G176300, Phvul.003G278700, Phvul.009G033900, Phvul.002G319500, Phvul.010G121300, Phvul.008G228000, Phvul.008G008500, Phvul.009G063200,
Phvul.010G054800, Phvul.003G097200, Phvul.001G079300, Phvul.001G065100, Phvul.006G181900, Phvul.003G037000, Phvul.006G198800, Phvul.010G096300, Phvul.002G303400, Phvul.002G019000, Phvul.007G021500, Phvul.007G221800, Phvul.008G172200, Phvul.002G106400, Phvul.007G042700, Phvul.011G086700, Phvul.010G161700, Phvul.009G119300, Phvul.001G220500, Phvul.002G010600, Phvul.005G032700, Phvul.007G060100, Phvul.008G287000, Phvul.002G010900, Phvul.007G240300,
Phvul.001G188000, Phvul.009G106800, Phvul.009G219900, Phvul.002G230100, Phvul.003G028200, Phvul.002G323700, Phvul.001G209600, Phvul.009G178500, Phvul.009G123400, Phvul.011G212400, Phvul.005G049100, Phvul.004G030200, Phvul.002G105700, Phvul.001G252800, Phvul.011G177800, Phvul.006G133700, Phvul.007G146800, Phvul.004G018200, Phvul.009G220400, Phvul.009G207500, Phvul.001G125400, Phvul.002G332300, Phvul.003G216500, Phvul.003G199500, Phvul.002G151300,
Phvul.007G077300, Phvul.005G150500, Phvul.011G045500, Phvul.002G267000, Phvul.007G026400, Phvul.002G158700, Phvul.003G181800, Phvul.008G196900, Phvul.011G099300, Phvul.009G193800, Phvul.008G084000, Phvul.006G023700, Phvul.009G197200, Phvul.008G186400, Phvul.009G137200, Phvul.008G013400, Phvul.010G109600, Phvul.005G142500, Phvul.005G145000, Phvul.009G065900, Phvul.006G104600, Phvul.006G222000, Phvul.005G060300, Phvul.009G259600, Phvul.005G046700,
Phvul.010G162200, Phvul.002G231100, Phvul.002G278500, Phvul.001G249100, Phvul.004G076700, Phvul.008G255700, Phvul.007G229700, Phvul.009G116600, Phvul.007G176400, Phvul.004G091100, Phvul.005G086700, Phvul.003G000800, Phvul.001G154400, Phvul.003G123000, Phvul.011G020700, Phvul.008G151300, Phvul.008G218600, Phvul.008G015500, Phvul.001G189500, Phvul.011G035900, Phvul.005G151200, Phvul.009G114900, Phvul.011G122200, Phvul.011G009000, Phvul.006G120200,
Phvul.003G147200, Phvul.002G317500, Phvul.006G135800, Phvul.003G220600, Phvul.010G118000, Phvul.003G207300, Phvul.009G225800, Phvul.005G098700, Phvul.005G084600, Phvul.006G119800, Phvul.009G140400, Phvul.008G180600, Phvul.002G305900, Phvul.008G255600, Phvul.003G130900, Phvul.003G179600, Phvul.008G271500, Phvul.001G253300, Phvul.003G189100, Phvul.002G003900, Phvul.005G013500, Phvul.008G155600, Phvul.002G058100, Phvul.003G290400, Phvul.011G189300,
Phvul.009G101900, Phvul.001G205900, Phvul.009G023100, Phvul.007G234300, Phvul.005G173000, Phvul.L007400, Phvul.003G197300, Phvul.007G188600, Phvul.009G118000, Phvul.003G070600, Phvul.003G044600, Phvul.003G213700, Phvul.004G126000, Phvul.006G033600, Phvul.002G116400, Phvul.004G084900, Phvul.009G001500, Phvul.004G087400, Phvul.010G026800, Phvul.008G039100, Phvul.001G010700, Phvul.006G201300, Phvul.009G060400, Phvul.006G221900, Phvul.002G038600,
Phvul.006G093500, Phvul.010G005600, Phvul.009G080800, Phvul.002G263200, Phvul.005G111300, Phvul.007G127400, Phvul.007G191600, Phvul.010G055100, Phvul.001G188700, Phvul.009G132900, Phvul.005G155300, Phvul.001G164900, Phvul.001G148400, Phvul.007G235900, Phvul.007G267300, Phvul.008G025600, Phvul.002G165900, Phvul.001G135300, Phvul.005G045600, Phvul.007G244700, Phvul.011G115600, Phvul.006G149000, Phvul.003G292300, Phvul.008G121100, Phvul.004G143400,
Phvul.006G113900, Phvul.011G168500, Phvul.002G288700, Phvul.009G104100, Phvul.002G144000, Phvul.004G041800, Phvul.004G152100, Phvul.002G265700, Phvul.008G221700, Phvul.003G080800, Phvul.008G040200, Phvul.005G074700, Phvul.011G157500, Phvul.011G182400, Phvul.006G216700, Phvul.008G250000, Phvul.004G158300, Phvul.006G025000, Phvul.011G147400, Phvul.001G172300, Phvul.008G273400, Phvul.005G096300, Phvul.007G010000, Phvul.003G017800, Phvul.010G027600,
Phvul.009G239300, Phvul.001G250000, Phvul.002G063800, Phvul.003G296600, Phvul.011G117100, Phvul.005G090900, Phvul.002G101800, Phvul.009G125100, Phvul.003G061300, Phvul.009G041600, Phvul.009G137600, Phvul.005G155500, Phvul.005G032500, Phvul.008G287800, Phvul.002G318600, Phvul.001G180500, Phvul.003G190800, Phvul.002G316300, Phvul.009G155000, Phvul.003G289300, Phvul.008G265600, Phvul.004G089500, Phvul.007G201400, Phvul.011G010400, Phvul.011G006100,
Phvul.008G130700, Phvul.011G008400, Phvul.010G101700, Phvul.011G123300, Phvul.011G194200, Phvul.005G184200, Phvul.011G006800, Phvul.007G146700, Phvul.010G057100, Phvul.002G122300, Phvul.008G221900, Phvul.004G097800, Phvul.008G134800, Phvul.008G271300, Phvul.009G004300, Phvul.009G024300, Phvul.005G032600, Phvul.006G208800, Phvul.008G180700, Phvul.011G005800, Phvul.008G074500, Phvul.002G141500, Phvul.004G064700, Phvul.005G181900, Phvul.005G163000,
Phvul.008G151100, Phvul.005G172100, Phvul.007G218000, Phvul.008G091300, Phvul.003G037900, Phvul.006G162100, Phvul.011G175200, Phvul.007G174500, Phvul.002G333600, Phvul.009G215000, Phvul.009G198700, Phvul.002G307000, Phvul.003G250900, Phvul.002G210200, Phvul.009G205300, Phvul.007G188200, Phvul.009G106300, Phvul.011G065900, Phvul.002G050700, Phvul.009G130200, Phvul.008G178600, Phvul.003G294500, Phvul.007G186000, Phvul.007G057900, Phvul.010G078500,
Phvul.005G157400, Phvul.005G090100, Phvul.005G026000, Phvul.004G158100, Phvul.007G178700, Phvul.001G061400, Phvul.001G047700, Phvul.007G052000, Phvul.006G159900, Phvul.008G004300, Phvul.003G247600, Phvul.006G217500, Phvul.011G106500, Phvul.011G014700, Phvul.009G084000, Phvul.002G031400, Phvul.002G088200, Phvul.009G245200, Phvul.001G067100, Phvul.003G218700, Phvul.009G023200, Phvul.008G048600, Phvul.011G037000, Phvul.007G150500, Phvul.004G124400,
Phvul.006G006200, Phvul.009G197500, Phvul.010G159600, Phvul.002G184000, Phvul.008G261400, Phvul.001G071900, Phvul.003G263400, Phvul.002G322200, Phvul.001G128900, Phvul.003G051700, Phvul.011G076300, Phvul.009G090400, Phvul.011G053800, Phvul.010G165800, Phvul.010G077000, Phvul.002G153700, Phvul.002G150800, Phvul.011G111300, Phvul.008G287100, Phvul.011G062500, Phvul.005G108100, Phvul.006G019000, Phvul.008G083700, Phvul.008G097000, Phvul.005G134900,
Phvul.002G085700, Phvul.008G276000, Phvul.006G045300, Phvul.003G296900, Phvul.006G012600, Phvul.011G096400, Phvul.007G086800
